MapMan bin: RNA processing > organelle machinery > RNA modification > C-to-U RNA editing > PPR-type RNA editing factor activities > RNA editing factor (MEF37)
Species: Erigeron canadensis
Database: MapMan bin assignment (PLAZA 5.0)
Identifier: 16.11.3.3.4.21
Parent bin: RNA processing > organelle machinery > RNA modification > C-to-U RNA editing > PPR-type RNA editing factor activities

Genes assigned to this bin (1):
- ECA246G1127
